MapMan bin: Cell cycle organisation > organelle division > plastid division > FtsZ ring placement > assembly factor (ARC3)
Species: Pisum sativum
Database: MapMan bin assignment (PLAZA 5.0)
Identifier: 13.6.1.2.4
Parent bin: Cell cycle organisation > organelle division > plastid division > FtsZ ring placement

Genes assigned to this bin (1):
- Psat6g231440
